Thymidylate biosynthesis in Histophilus somni 2336

Genome GCF_000019405.1 (Gammaproteobacteria); 5 of 7 orthologous groups present.

- NrdD, Anaerobic ribonucleoside-triphosphate reductase (COG1328; EC 1.1.98.6): HSM_RS02695 (WP_012341370.1, 708 aa)
- Dcd, dCTP deaminase (COG0717; EC 3.5.4.13): HSM_RS05100 (WP_011608801.1, 194 aa)
- Dut, dUTP pyrophosphatase (dUTPase) (COG0756; EC 3.6.1.23): HSM_RS00035 (WP_011608294.1, 151 aa)
- ThyA, Thymidylate synthase (COG0207; EC 2.1.1.45): HSM_RS01995 (WP_011609765.1, 283 aa)
- Tmk, Thymidylate kinase (COG0125; EC 2.7.4.9): HSM_RS02605 (WP_012341348.1, 210 aa)
Not found in this genome: Dut2 (COG4508), ThyX (COG1351)
